A KEGG organism pathway
Organism: Hylobates moloch (silvery gibbon) (Eukaryotes > Animals > Mammals > Primates)
Derived from the reference map by orthology, which does not show that the pathway is active here.

[Interactions and regulation (reference wiring, genes placed by orthology)]
* TCN1 binds Cyanocobalamin/Methylcobalamin/Cobamide coenzyme.
* ZNF76/ZNF143 binds HCFC1.
* ZNF76/ZNF143 is linked to 116464047 [THAP11]/116464048 [THAP11] (relation type not given).
* HCFC1 induces expression of MMACHC.
* MMAB activates Cob(II)alamin by binding.
* Cobamide coenzyme activates MMUT.
* Cobamide coenzyme binds MMAA.
* MMAA binds MMUT.
* CBLIF binds Cyanocobalamin/Methylcobalamin/Cobamide coenzyme.
* TCN2 binds Cyanocobalamin/Methylcobalamin/Cobamide coenzyme.
* TCN2 binds CD320.
* CD320 binds TCN2.
* TCN2 dissociates from Cyanocobalamin/Methylcobalamin/Cobamide coenzyme.
* Hydroxocobalamin/Cyanocobalamin/Methylcobalamin activates MMACHC by binding.
* Cob(II)alamin binds MMADHC/116476370 [MMADHC].
* Cob(II)alamin activates MMADHC/116476370 [MMADHC] by binding.
* MMADHC/116476370 [MMADHC] changes state to Cob(II)alamin.
* [Methionine synthase]-cob(II)alamin activates MTRR by binding.

[Genes]
* MTR (116457327): methionine synthase isoform X1 [K00548; EC 2.1.1.13]
* MTRR (116457012): methionine synthase reductase isoform X1 [K00597; EC 1.16.1.8]
* MMAB (116477963): corrinoid adenosyltransferase MMAB isoform X1 [K00798; EC 2.5.1.17]
* MMUT (116459842): methylmalonyl-CoA mutase, mitochondrial isoform X1 [K01847; EC 5.4.99.2]
* ABCD4 (116484767): lysosomal cobalamin transporter ABCD4 isoform X1 [K05678; EC 7.6.2.8]
* CD320 (116478394): CD320 antigen [K06734]
* MMAA (116464605): GTPase [K07588; EC 3.6.5.-]
* PRDX1 (116473090): peroxiredoxin-1 [K13279; EC 1.11.1.24]
* CBLIF (116468213): gastric intrinsic factor [K14615]
* LMBRD1 (116469283): LMBR1 domain-containing protein 1 [K14617]
* MMACHC (116473089): cyanocobalamin reductase / alkylcobalamin dealkylase [K14618; EC 1.16.1.6, 2.5.1.151]
* TCN2 (116458817): transcobalamin-2 [K14619]
* HCFC1 (116812174): host cell factor 1 isoform X1 [K14966]
* ZNF76 (116459703): zinc finger protein 143/76 [K20828]
* ZNF143 (116476529): zinc finger protein 143/76 [K20828]
* 116464047: THAP domain-containing protein 11 [K23211]
* 116464048: THAP domain-containing protein 11 [K23211]
* TCN1 (116468214): transcobalamin-1 [K25741]
* 116476370: cobalamin trafficking protein CblD [K26006]
* MMADHC (116810810): cobalamin trafficking protein CblD [K26006]

This pathway is Cobalamin transport and metabolism - Hylobates moloch (silvery gibbon).
KEGG pathway hmh04980
Class: Organismal Systems > Digestive system
